Ectoine biosynthesis in Salinisphaera japonica YTM-1

Class: Amine and polyamine biosynthesis. Proteins placed by automatic annotation (unreviewed entries).

Sub-pathway: L-ectoine from L-aspartate 4-semialdehyde
Step 1 of 3: diaminobutyrate--2-oxoglutarate transaminase (EC 2.6.1.76). Genes: SAJA_06650 (A0A423PUM0)
  L-2,4-diaminobutanoate + 2-oxoglutarate = L-aspartate 4-semialdehyde + L-glutamate [RHEA:11160]
Step 2 of 3: diaminobutyrate acetyltransferase (EC 2.3.1.178). Genes: ectA (SAJA_06655, A0A423PUM9)
  L-2,4-diaminobutanoate + acetyl-CoA = (2S)-4-acetamido-2-aminobutanoate + CoA + H(+) [RHEA:16901]
Step 3 of 3: ectoine synthase (EC 4.2.1.108). Genes: SAJA_15250 (A0A423PE39), ectC (SAJA_13815, A0A423PGT5), ectC (SAJA_06645, A0A423PUM3)
  (2S)-4-acetamido-2-aminobutanoate = L-ectoine + H2O [RHEA:17281]
